L-methionine biosynthesis via de novo pathway in Moesziomyces antarcticus

Class: Amino-acid biosynthesis. Proteins placed by automatic annotation (unreviewed entries).

Sub-pathway: L-homoserine from L-aspartate
Step 3 of 3: homoserine dehydrogenase (EC 1.1.1.3). Genes: PSANT_01829 (A0A5C3FIK8)
  L-homoserine + NADP(+) = L-aspartate 4-semialdehyde + NADPH + H(+) [RHEA:15761]

Not placed at a step:
Other members. Genes: PSANT_01429 (A0A5C3FHB6)
